Carotenoid biosynthesis

Organism: Chenopodium quinoa
Source: Plant Reactome R-CQI-1119449; GO: carotenoid biosynthetic process (GO:0016117)

Inferred computationally, by protein orthology, from the curated rice pathway; names of forms and residue numbers follow that pathway's proteins.

Parent pathway: Secondary metabolism

Steps, following the curated links (steps without a link are placed after those that make their inputs):

Step 1: Carotene 7,8-desaturase
Reaction: O2 + hydrogen donor + neurosporene → hydrogen acceptor + trans-lycopene + H2O
Compartment: plastid stroma
Catalysed by: LOC110737059, 9,9'-di-cis-zeta-carotene desaturase activity (EC 1.3.5.6)
Where:
  trans-lycopene = lycopene
Followed by: step 2

Step 2: trans-lycopene->gamma-carotene
Reaction: trans-lycopene → gamma-carotene
Compartment: plastid stroma
Catalysed by: Homologues of lycopene beta cyclase (LOC_OS02G09750.1)
Where:
  Homologues of lycopene beta cyclase (LOC_OS02G09750.1) = any of LOC110710527, LOC110712816
Followed by: step 3

Step 3: gamma-carotene->beta-carotene
Reaction: gamma-carotene → beta-carotene
Compartment: plastid stroma
Catalysed by: Homologues of lycopene beta cyclase (LOC_OS02G09750.1)

Step 4: zeaxanthin+NAD(P)H+H++O2->antheraxanthin+NAD(P)++H2O
Reaction: zeaxanthin + NAD(P)H + O2 + H+ → antheraxanthin + NAD(P)+ + H2O
Compartment: plastid stroma
Where:
  NAD(P)H = any of NADH, NADPH
  NAD(P)+ = any of NAD+, NADP+
Followed by: step 5

Step 5: antheraxanthin+NAD(P)H+H++O2->violaxanthin+NAD(P)++H2O
Reaction: antheraxanthin + NAD(P)H + O2 + H+ → violaxanthin + NAD(P)+ + H2O
Compartment: plastid stroma
Catalysed by: Homologues of zeaxanthin epoxidase (LOC_OS04G37619.1), zeaxanthin epoxidase activity (EC 1.14.15.21)
Where:
  violaxanthin = all-trans-violaxanthin
  Homologues of zeaxanthin epoxidase (LOC_OS04G37619.1) = any of AUR62001926, AUR62003884
Followed by: step 6

Step 6: violaxanthin+L-ascorbate->antheraxanthin+L-dehydro-ascorbate+H2O
Reaction: violaxanthin + L-ascorbate → antheraxanthin + L-dehydro-ascorbate + H2O
Compartment: plastid stroma
Catalysed by: AUR62039784 [cytosol], violaxanthin de-epoxidase activity (EC 1.23.5.1)
Followed by: step 5

Step 7: delta-carotene->alpha-carotene
Reaction: delta-carotene → alpha-carotene
Compartment: plastid stroma
Catalysed by: Homologues of lycopene beta cyclase (LOC_OS02G09750.1)

Step 8: zeinoxanthin+NADPH+O2->lutein+NADP++H2O
Reaction: zeinoxanthin + O2 + NADPH → lutein + H2O + NADP+
Compartment: plastid stroma
Catalysed by: LOC110683094

Participating genes (7): AUR62001926, AUR62003884, AUR62039784, LOC110683094, LOC110710527, LOC110712816, LOC110737059